One subsystem of AGORA2 Paeniclostridium sordellii UMC4404, a genome-scale metabolic model of Paeniclostridium sordellii UMC4404, version 2.01: 23 reactions and 12 genes.
Reactions are grouped by the subsystem they have in other AGORA2 strains.

reaction | equation | compartment | EC | gene rule | PMID
adenosylcobyric acid synthase (glutamine-hydrolysing) | Adenosyl cobyrinate diamide + 4 ATP + 4 L-glutamine + 4 H2O => adenosyl-cobyric acid + 4 ADP + 4 L-glutamate + 4 H+ + 4 phosphate | cytoplasm | 6.3.5.10 | Paeniclostridium_sordellii_UMC4404__.RAST.CDS.2075 | -
adenosylcobinamide-phosphate synthase | adenosyl-cobyric acid + 1-Aminopropan-2-ol + ATP => Adenosyl cobinamide + ADP + H+ + phosphate | cytoplasm | 6.3.1.10 | Paeniclostridium_sordellii_UMC4404__.RAST.CDS.2077 | -
Adenosyl cobinamide kinase | Adenosyl cobinamide + ATP => Adenosyl cobinamide phosphate + ADP + H+ | cytoplasm | 2.7.1.156 | Paeniclostridium_sordellii_UMC4404__.RAST.CDS.2072 | -
Adenosyl cobinamide phosphate guanyltransferase | Adenosyl cobinamide phosphate + GTP + H+ => Adenosine-GDP-cobinamide + Diphosphate | cytoplasm | 2.7.1.156 | Paeniclostridium_sordellii_UMC4404__.RAST.CDS.2072 | -
Adenosylcobalamin 5-phosphate synthase | Adenosine-GDP-cobinamide + N1-(alpha-D-ribosyl)-5,6-dimethylbenzimidazole => Adenosylcobalamin + GMP + H+ | cytoplasm | 3.1.3.73 | Paeniclostridium_sordellii_UMC4404__.RAST.CDS.2073 | -
Adenosyl cobinamide kinase (GTP) | Adenosyl cobinamide + GTP => Adenosyl cobinamide phosphate + GDP + H+ | cytoplasm | 2.7.1.156 | Paeniclostridium_sordellii_UMC4404__.RAST.CDS.2072 | -
Cobinamide adenyltransferase | ATP + Cobinamide + H+ <=> Adenosyl cobinamide + triphosphate(5-) | cytoplasm | 2.5.1.17 | - | -
adenosylcobinamide-phosphate synthase | adenosyl-cobyric acid + D-1-Aminopropan-2-ol O-phosphate + ATP => Adenosyl cobinamide phosphate + ADP + H+ + phosphate | cytoplasm | 6.3.1.10 | Paeniclostridium_sordellii_UMC4404__.RAST.CDS.2077 | -
precorrin-8X methylmutase | cobalt-precorrin 8 <=> Cobyrinate | cytoplasm | 5.4.1.2 | Paeniclostridium_sordellii_UMC4404__.RAST.CDS.2080 | -
Oxygen Independent coproporphyrinogen-III oxidase | 2 S-Adenosyl-L-methionine + Coproporphyrinogen III => 2 CO2 + 2 5-Deoxyadenosine + 2 L-methionine + Protoporphyrinogen IX | cytoplasm | 1.3.99.22 | - | -
precorrin-3B C17-methyltransferase | S-Adenosyl-L-methionine + Precorrin 3B => S-Adenosyl-L-homocysteine + 3 H+ + Precorrin 4 | cytoplasm | 2.1.1.131 | Paeniclostridium_sordellii_UMC4404__.RAST.CDS.2086 | -
S adenosyl L methionine precorrin 1 C methyltransferase | S-Adenosyl-L-methionine + Precorrin 1 <=> S-Adenosyl-L-homocysteine + dihydrosirohydrochlorin | cytoplasm | - | Paeniclostridium_sordellii_UMC4404__.RAST.CDS.2092 | -
S adenosyl L methionine uroporphyrinogen III C methyltransferase | S-Adenosyl-L-methionine + Uroporphyrinogen III <=> S-Adenosyl-L-homocysteine + H+ + Precorrin 1 | cytoplasm | - | Paeniclostridium_sordellii_UMC4404__.RAST.CDS.2092 | -
precorrin-2 C20-methyltransferase | S-Adenosyl-L-methionine + dihydrosirohydrochlorin => S-Adenosyl-L-homocysteine + H+ + Precorrin 3 A | cytoplasm | 2.1.1.130 | Paeniclostridium_sordellii_UMC4404__.RAST.CDS.2089 | -
precorrin-4 C11-methyltransferase | S-Adenosyl-L-methionine + Precorrin 4 => S-Adenosyl-L-homocysteine + H+ + Precorrin 5 | cytoplasm | 2.1.1.133 | Paeniclostridium_sordellii_UMC4404__.RAST.CDS.2084 | -
precorrin-8X methylmutase | H+ + Precorrin 8 => Hydrogenobyrinate | cytoplasm | 5.4.1.2 | Paeniclostridium_sordellii_UMC4404__.RAST.CDS.2080 | -
alpha-ribazole 5-phosphate phosphatase | N1-(5-Phospho-alpha-D-ribosyl)-5,6-dimethylbenzimidazole + H2O => phosphate + N1-(alpha-D-ribosyl)-5,6-dimethylbenzimidazole | cytoplasm | 3.1.3.- | Paeniclostridium_sordellii_UMC4404__.RAST.CDS.2074 | -
sirohydrochlorin cobaltochelatase, irreversible | Co2+ + sirohydrochlorin => cobalt-precorrin 2 + H+ | cytoplasm | 4.99.1.3 | Paeniclostridium_sordellii_UMC4404__.RAST.CDS.2088 | -
precorrin-2 C20-methyltransferase | S-Adenosyl-L-methionine + cobalt-precorrin 2 => S-Adenosyl-L-homocysteine + cobalt-precorrin 3 + H+ | cytoplasm | 2.1.1.130 | Paeniclostridium_sordellii_UMC4404__.RAST.CDS.2089 | -
precorrin-3B C17-methyltransferase | S-Adenosyl-L-methionine + cobalt-precorrin 3 => S-Adenosyl-L-homocysteine + cobalt-precorrin 4 | cytoplasm | 2.1.1.131 | Paeniclostridium_sordellii_UMC4404__.RAST.CDS.2086 | -
precorrin-4 C11-methyltransferase | S-Adenosyl-L-methionine + cobalt-precorrin 4 => S-Adenosyl-L-homocysteine + cobalt-precorrin 5 + H+ | cytoplasm | 2.1.1.133 | Paeniclostridium_sordellii_UMC4404__.RAST.CDS.2084 | -
sirohydrochlorin ferrochelatase | Fe2+ + sirohydrochlorin => 3 H+ + Siroheme | cytoplasm | 2.1.1.107, 1.3.1.76, 4.99.1.4 | Paeniclostridium_sordellii_UMC4404__.RAST.CDS.2088 | -
threonine-phosphate decarboxylase | H+ + L-Threonine O-3-phosphate => D-1-Aminopropan-2-ol O-phosphate + CO2 | cytoplasm | 4.1.1.81 | Paeniclostridium_sordellii_UMC4404__.RAST.CDS.2078 | -

Subsystem: Vitamin B12 metabolism